# Pyruvate metabolism - Phodopus roborovskii (desert hamster)
KEGG pathway prob00620
Organism: Phodopus roborovskii (desert hamster) (Eukaryotes > Animals > Mammals > Rodents)
The steps and any description are KEGG's general ones. This genome's genes are matched to them by orthology.
Class: Metabolism > Carbohydrate metabolism

## Pyruvate oxidation, pyruvate => acetyl-CoA (module M00307, complete in this genome)
(1) Pyruvate + Thiamin diphosphate => 2-(alpha-Hydroxyethyl)thiamine diphosphate. Pyruvate + Thiamin diphosphate <=> 2-(alpha-Hydroxyethyl)thiamine diphosphate + CO2 (R00014, EC 1.2.4.1). Catalysed by pyruvate dehydrogenase E1 component subunit alpha: 127229369, Pdha1 (127217899); pyruvate dehydrogenase E1 component subunit beta: 127230144, Pdhb (127238207).
(2) 2-(alpha-Hydroxyethyl)thiamine diphosphate + Enzyme N6-(lipoyl)lysine <=> [Dihydrolipoyllysine-residue acetyltransferase] S-acetyldihydrolipoyllysine + Thiamin diphosphate (R03270, EC 1.2.4.1). Catalysed by pyruvate dehydrogenase E1 component subunit alpha: 127229369, Pdha1; pyruvate dehydrogenase E1 component subunit beta: 127230144, Pdhb.
(3) [Dihydrolipoyllysine-residue acetyltransferase] S-acetyldihydrolipoyllysine <=> Acetyl-CoA + Enzyme N6-(dihydrolipoyl)lysine. Acetyl-CoA + Enzyme N6-(dihydrolipoyl)lysine <=> CoA + [Dihydrolipoyllysine-residue acetyltransferase] S-acetyldihydrolipoyllysine (R02569, EC 2.3.1.12). Catalysed by pyruvate dehydrogenase E2 component (dihydrolipoyllysine-residue acetyltransferase): Dlat (127231718).
- Alternative to steps 1-3: Pyruvate => Acetyl-CoA. Pyruvate + CoA + NAD+ <=> Acetyl-CoA + CO2 + NADH + H+ (R00209, EC 1.2.1.104). Catalysed by pyruvate dehydrogenase E1 component subunit alpha: 127229369, Pdha1; pyruvate dehydrogenase E1 component subunit beta: 127230144, Pdhb; dihydrolipoyl dehydrogenase: Dld (127214862); pyruvate dehydrogenase E2 component (dihydrolipoyllysine-residue acetyltransferase): Dlat.
(4) Enzyme N6-(dihydrolipoyl)lysine <=> Enzyme N6-(lipoyl)lysine. Enzyme N6-(dihydrolipoyl)lysine + NAD+ <=> Enzyme N6-(lipoyl)lysine + NADH + H+ (R07618, EC 1.8.1.4). Catalysed by dihydrolipoyl dehydrogenase: Dld.

## Further reactions
- (S)-Malate <=> Pyruvate + CO2. (S)-Malate + NADP+ <=> Pyruvate + CO2 + NADPH + H+ (R00216, EC 1.1.1.40). Catalysed by malate dehydrogenase (oxaloacetate-decarboxylating)(NADP+): Me1 (127238945), Me3 (127227882).
- Oxaloacetate <=> (S)-Malate. (S)-Malate + NAD+ <=> Oxaloacetate + NADH + H+ (R00342, EC 1.1.1.37). Catalysed by malate dehydrogenase: Mdh1 (127233968); malate dehydrogenase: Mdh2 (127236960).
- Phosphoenolpyruvate => Pyruvate. ATP + Pyruvate <=> ADP + Phosphoenolpyruvate (R00200, EC 2.7.1.40). Catalysed by pyruvate kinase: 127234367; pyruvate kinase isozymes R/L: Pklr (127232814).
- Acetyl phosphate => Acetate. Acetyl phosphate + H2O <=> Acetate + Orthophosphate (R00317, EC 3.6.1.7). Catalysed by acylphosphatase: Acyp1 (127230990).
- Acetyl-CoA => Acetate. Acetyl-CoA + H2O <=> CoA + Acetate (R00227, EC 3.1.2.1). Catalysed by acetyl-CoA hydrolase: Acot12 (127221057).
- Acetate <=> Acetyl adenylate. ATP + Acetate <=> Diphosphate + Acetyl adenylate (R00316, EC 6.2.1.1). Catalysed by acetyl-CoA synthetase: Acss2 (127228043), Acss1 (127228891).
- Acetyl adenylate <=> Acetyl-CoA. Acetyl adenylate + CoA <=> AMP + Acetyl-CoA (R00236, EC 6.2.1.1). Catalysed by acetyl-CoA synthetase: Acss2, Acss1.
- Acetyl-CoA => Acetoacetyl-CoA. 2 Acetyl-CoA <=> CoA + Acetoacetyl-CoA (R00238, EC 2.3.1.9). Catalysed by acetyl-CoA C-acetyltransferase: Acat1 (127231748), 127237731, 127237732.
- (S)-Malate <=> Pyruvate. (S)-Malate + NAD+ <=> Pyruvate + CO2 + NADH + H+ (R00214, EC 1.1.1.38). Catalysed by malate dehydrogenase (oxaloacetate-decarboxylating): Me2 (127234352).
- Pyruvate => Oxaloacetate. ATP + Pyruvate + HCO3- <=> ADP + Orthophosphate + Oxaloacetate (R00344, EC 6.4.1.1). Catalysed by pyruvate carboxylase: Pc (127228651).
- Acetyl-CoA => Malonyl-CoA. ATP + Acetyl-CoA + HCO3- <=> ADP + Orthophosphate + Malonyl-CoA (R00742, EC 6.4.1.2). Catalysed by acetyl-CoA carboxylase / biotin carboxylase 2: Acacb (127215967); acetyl-CoA carboxylase / biotin carboxylase 1: Acaca (127221108).
- (R)-Lactate => Pyruvate. (R)-Lactate + 2 Ferricytochrome c <=> Pyruvate + 2 Ferrocytochrome c + 2 H+ (R00197, EC 1.1.2.4). Catalysed by D-lactate dehydrogenase (cytochrome): Ldhd (127234673).
- Phosphoenolpyruvate => Pyruvate. Nucleoside triphosphate + Pyruvate <=> NDP + Phosphoenolpyruvate (R02320, EC 2.7.1.40). Catalysed by pyruvate kinase: 127234367; pyruvate kinase isozymes R/L: Pklr.
- Oxaloacetate <=> Phosphoenolpyruvate. GTP + Oxaloacetate <=> GDP + Phosphoenolpyruvate + CO2 (R00431, EC 4.1.1.32). Catalysed by phosphoenolpyruvate carboxykinase (GTP): Pck1 (127222798), Pck2 (127230385).
- Oxaloacetate <=> Phosphoenolpyruvate. ITP + Oxaloacetate <=> IDP + Phosphoenolpyruvate + CO2 (R00726, EC 4.1.1.32). Catalysed by phosphoenolpyruvate carboxykinase (GTP): Pck1, Pck2.
- (S)-Malate <=> Fumarate. (S)-Malate <=> Fumarate + H2O (R01082, EC 4.2.1.2). Catalysed by fumarate hydratase, class II: Fh (127223655).
- (S)-Lactate <=> Pyruvate. (S)-Lactate + NAD+ <=> Pyruvate + NADH + H+ (R00703, EC 1.1.1.27). Catalysed by L-lactate dehydrogenase: Ldhal6b (127237742), Ldhb (127213088), 127213694, 127213718.
- Ethanol <=> Acetaldehyde. Ethanol + NADP+ <=> Acetaldehyde + NADPH + H+ (R00746, EC 1.1.1.2). Catalysed by alcohol dehydrogenase (NADP+): Akr1a1 (127225219).
- Acetaldehyde <=> Acetate. Acetaldehyde + NAD+ + H2O <=> Acetate + NADH + H+ (R00710, EC 1.2.1.3). Catalysed by aldehyde dehydrogenase (NAD+): Aldh2 (127216053), Aldh1b1 (127224628), Aldh3a2 (127219173); aldehyde dehydrogenase family 9 member A1: Aldh9a1 (127223537); aldehyde dehydrogenase family 7 member A1: Aldh7a1 (127234058).
- Ethanol <=> Acetaldehyde. Ethanol + NAD+ <=> Acetaldehyde + NADH + H+ (R00754, EC 1.1.1.1). Catalysed by S-(hydroxymethyl)glutathione dehydrogenase / alcohol dehydrogenase: Adh5 (127222936); alcohol dehydrogenase 1/7: 127222933, 127222934, 127222940, 127222943, 127222945, 127223141, 127217922; alcohol dehydrogenase 6: 127222937, 127217025; alcohol dehydrogenase 4: Adh4 (127222938), 127217125.
- (R)-S-Lactoylglutathione => (R)-Lactate. (R)-S-Lactoylglutathione + H2O <=> Glutathione + (R)-Lactate (R01736, EC 3.1.2.6). Catalysed by hydroxyacylglutathione hydrolase: Hagh (127219539).
- (R)-Lactaldehyde <=> Methylglyoxal. (R)-Lactaldehyde + NAD+ <=> Methylglyoxal + NADH + H+ (R02527, EC 1.1.1.79). Catalysed by glyoxylate/hydroxypyruvate reductase: Grhpr (127224618).
- (R)-S-Lactoylglutathione <=> Methylglyoxal. (R)-S-Lactoylglutathione <=> Glutathione + Methylglyoxal (R02530, EC 4.4.1.5). Catalysed by lactoylglutathione lyase: Glo1 (127224195).

## Compounds on the reference map, across all species
Pyruvate; Acetyl-CoA; Acetate; Oxaloacetate; Succinate; Formate; Thiamin diphosphate; Phosphoenolpyruvate; Malonyl-CoA; Acetaldehyde; Fumarate; (S)-Malate; (S)-Lactate; Acetyl phosphate; (R)-Lactate; Acetoacetyl-CoA; (S)-Lactaldehyde; Ethanol; Methylglyoxal; (R)-Lactaldehyde; (R)-2-Hydroxybutane-1,2,4-tricarboxylate; (R)-2-Ethylmalate; alpha-Isopropylmalate; Acetylenedicarboxylate; (R)-S-Lactoylglutathione; 2-Hydroxyethylenedicarboxylate; 2-(alpha-Hydroxyethyl)thiamine diphosphate; Acetyl adenylate; 2-Propylmalate; Enzyme N6-(lipoyl)lysine; Enzyme N6-(dihydrolipoyl)lysine; [Dihydrolipoyllysine-residue acetyltransferase] S-acetyldihydrolipoyllysine

## Modules complete in this genome
- Pyruvate oxidation, pyruvate => acetyl-CoA (M00307)

## Related pathways
- Glycolysis / Gluconeogenesis; Citrate cycle (TCA cycle); Fatty acid biosynthesis; Alanine, aspartate and glutamate metabolism; Glycine, serine and threonine metabolism; Valine, leucine and isoleucine biosynthesis; Glyoxylate and dicarboxylate metabolism; Propanoate metabolism; Butanoate metabolism; Nicotinate and nicotinamide metabolism
